RHOF GTPase cycle

Organism: Sus scrofa
Source: Reactome R-SSC-9035034

Inferred computationally, by protein orthology, from the curated human pathway; names of forms and residue numbers follow that pathway's proteins.

PMID: 22260703, 19818399, 28098758, 24622787

Part of: RHO GTPase cycle

Steps in order:

(1) RHOF auto-activates
GTP [cytosol] + RHOF:GDP [plasma membrane] => GDP [cytosol] + RHOF:GTP [plasma membrane]
Enzyme or catalyst: RHOF:GDP [plasma membrane], guanyl-nucleotide exchange factor activity (active unit: RHOF)
Where:
  RHOF:GDP = complex of GDP, RHOF
  RHOF:GTP = complex of GTP, RHOF
PMID: 23096567, 7877593
Leads to: step 3, step 2

(2) RHOF binds effectors at the plasma membrane
RHOF:GTP [plasma membrane] + RHOF effectors [cytosol] => RHOF:GTP:RHOF effectors [plasma membrane]
Where:
  RHOF effectors = any of BAIAP2L1, BAIAP2L2, DIAPH1, DIAPH2, FARP1, ACTB, ACTN1, ADD3(2-706), AKAP12, ARHGAP1, ARHGAP39, BASP1, CAV1, DIAPH3, ESYT1, FAM169A, LMNB1, MCAM, MTMR1, RAB7A, SENP1, SLC4A7, SNAP23, STEAP3, TOR1AIP1, VAMP3, VANGL1
  DIAPH1 (as a complex) = complex of 2 DIAPH1
  DIAPH2 (as a complex) = complex of 2 DIAPH2
  DIAPH3 (as a complex) = complex of 2 DIAPH3
  RHOF:GTP:RHOF effectors = complex of RHOF:GTP, RHOF effectors
PMID: 20233848, 25668492, 31871319, 27278019, 21119010

(3) RHOF GAPs stimulate RHOF GTPase activity
H2O [cytosol] + RHOF:GTP [plasma membrane] => Pi [cytosol] + RHOF:GDP [plasma membrane]
Enzyme or catalyst: RHOF GAPs [cytosol], GTPase activator activity
Where:
  RHOF GAPs = any of ARHGAP1, ARHGAP5, ARHGAP12, ARHGAP21, ARHGAP32, ARHGAP39, DEPDC1B, MYO9B, PIK3R1, PIK3R2, SRGAP2, SYDE1
PMID: 16777452, 31871319, 17765681, 27481945

Participating genes (38): ACTB, ACTN1, ADD3, AKAP12, ARHGAP1, ARHGAP12, ARHGAP21, ARHGAP32, ARHGAP39, ARHGAP5, BAIAP2L1, BAIAP2L2, BASP1, CAV1, DEPDC1B, DIAPH1, DIAPH2, DIAPH3, ESYT1, FAM169A, FARP1, LMNB1, MCAM, MTMR1, MYO9B, PIK3R1, PIK3R2, RAB7A, RHOF, SENP1, SLC4A7, SNAP23, SRGAP2, STEAP3, SYDE1, TOR1AIP1, VAMP3, VANGL1